Fatty acid biosynthesis in unclassified Lachnospiraceae (metagenomic species pangenome msp_1149)
Subsystem of Gut microbiome atlas model msp_1149, a genome-scale metabolic model of unclassified Lachnospiraceae (metagenomic species pangenome msp_1149). It holds 12 reactions.
The model file names no subsystems; reactions are grouped by the subsystem or pathway that their identifiers have in BiGG, VMH, KEGG or MetaCyc, so a group may be only a fragment of its pathway.

1. Acetyl-CoA:carbon-dioxide ligase (ADP-forming) (rxn00533), EC 6.4.1.2
   ATP + Acetyl-CoA + H2CO3 ⇌ ADP + Phosphate + H+ + Malonyl-CoA  (cytosol)

2. (3R)-3-Hydroxypalmitoyl-[acyl-carrier-protein]:NADP+ oxidoreductase (rxn05336), EC 1.1.1.100, 2.3.1.85, 2.3.1.86
   NADPH + H+ + 3-oxohexadecanoyl-acp → NADP + R-3-hydroxypalmitoyl-acyl-carrierprotein-  (cytosol)

3. (3R)-3-Hydroxyhexanoyl-[acyl-carrier-protein]:NADP+ oxidoreductase (rxn05337), EC 1.1.1.100, 2.3.1.85, 2.3.1.86
   NADPH + H+ + 3-Oxohexanoyl-[acp] → NADP + D-3-Hydroxyhexanoyl-[acp]  (cytosol)

4. (3R)-3-Hydroxydecanoyl-[acyl-carrier-protein]:NADP+ oxidoreductase (rxn05338), EC 1.1.1.100, 2.3.1.85, 2.3.1.86
   NADPH + H+ + 3-oxodecanoyl-acp → NADP + (R)-3-Hydroxydecanoyl-[acyl-carrier protein]  (cytosol)

5. (3R)-3-Hydroxybutanoyl-[acyl-carrier protein]:NADP+ oxidoreductase (rxn05339), EC 1.1.1.100, 2.3.1.85, 2.3.1.86
   NADP + (R)-3-Hydroxybutanoyl-[acyl-carrier protein] ⇌ NADPH + H+ + Acetoacetyl-ACP  (cytosol)

6. (3R)-3-Hydroxydodecanoyl-[acyl-carrier-protein]:NADP+ oxidoreductase (rxn05340), EC 1.1.1.100, 2.3.1.85, 2.3.1.86
   NADPH + H+ + 3-oxododecanoyl-acp → NADP + D-3-Hydroxydodecanoyl-[acp]  (cytosol)

7. (3R)-3-Hydroxyoctanoyl-[acyl-carrier-protein]:NADP+ oxidoreductase (rxn05341), EC 1.1.1.100, 2.3.1.85, 2.3.1.86
   NADPH + H+ + 3-oxooctanoyl-acp → NADP + (R)-3-Hydroxyoctanoyl-[acyl-carrier protein]  (cytosol)

8. (3R)-3-Hydroxytetradecanoyl-[acyl-carrier-protein]:NADP+ (rxn05342), EC 1.1.1.100, 2.3.1.85, 2.3.1.86
   NADPH + H+ + 3-oxotetradecanoyl-acp → NADP + HMA  (cytosol)

9. Dodecanoyl-[acyl-carrier-protein] hydrolase (rxn06556), EC 3.1.2.21, 3.1.2.14
   H2O + Dodecanoyl-ACP → H+ + ddca + ACP  (cytosol)

10. 3oxoacyl-acp reductase (c18:0) (rxn07577), EC 1.1.1.100
   NADPH + H+ + 3-Oxostearoyl-[acp] → NADP + 3-Hydroxystearoyl-[acp]  (cytosol)

11. fatty-acyl-ACP hydrolase (rxn08433), EC 3.1.2.14, 3.1.2.-
   H2O + Decanoyl-ACP → H+ + Decanoate + ACP  (cytosol)

12. fatty-acyl-ACP hydrolase (rxn08438), EC 3.1.2.14, 3.1.2.-
   H2O + Octanoyl-ACP → H+ + octanoate + ACP  (cytosol)